Selenocysteinyl-tRNA(Sec) biosynthesis in Acetilactobacillus jinshanensis

Class: Aminoacyl-tRNA biosynthesis. Proteins placed by automatic annotation (unreviewed entries).

Sub-pathway: L-seryl-tRNA(Sec) from L-serine and tRNA(Sec)
Step 1 of 1: serine--tRNA ligase (EC 6.1.1.11). Genes: serS (ELX58_01215, A0A4P6ZJU7)
  tRNA(Sec) + L-serine + ATP = L-seryl-tRNA(Sec) + AMP + diphosphate + H(+) [RHEA:42580]
  tRNA(Ser) + L-serine + ATP = L-seryl-tRNA(Ser) + AMP + diphosphate + H(+) [RHEA:12292]
